Organism: Rattus norvegicus (translated from human by orthology)
Modification: phosphorylation

Substrates and sites (the sources may list a subunit or partner of the modifying enzyme):
Actn1: Tyr12 [SIGNOR; PMID 16291744]
Cav1: Tyr14 [NCI-PID, SIGNOR; PMID 12176037, 16388599]
Egfr: Tyr1017 [SIGNOR; PMID 8621392]
Epha3: Tyr780 [SIGNOR; PMID 21135139]
Ghr: Tyr333 [SIGNOR; PMID 12907755]; Tyr487 [SIGNOR; PMID 12907755]; Tyr534 [SIGNOR; PMID 12907755]; Tyr566 [SIGNOR; PMID 12907755]
Insr: Tyr1186 [KEA, NCI-PID, SIGNOR; PMID 10852715, 10066179, 11579209, 12612081, 1321126, 15192089, 15632081, 1599438, 16582879, 8244979]; Tyr1190 [KEA, NCI-PID, SIGNOR; PMID 11850117, 10066179, 11579209, 12612081, 1321126, 15192089, 15632081, 1599438, 16582879, 8244979]; Tyr1191 [KEA, NCI-PID, SIGNOR; PMID 11850117, 10066179, 11579209, 12612081, 1321126, 15192089, 15632081, 1599438, 16582879, 8244979]
Jak2: Tyr1007 [NCI-PID, Reactome, SIGNOR; PMID 11694501, 11970898, 11970899, 12748279, 15821101]; Tyr1008 [NCI-PID, SIGNOR; PMID 11970898, 12748279, 15780598]
Krt8: Tyr267 [SIGNOR; PMID 24003221]
Met: Tyr1235 [NCI-PID, Reactome, SIGNOR; PMID 16537444, 18819921]; Tyr1236 [NCI-PID, Reactome, SIGNOR; PMID 16537444, 18819921]
Nfkbia: Tyr42 [SIGNOR; PMID 8940099]
Ntrk2: Tyr705 [SIGNOR; PMID 26214522]; Tyr706 [SIGNOR; PMID 26214522]
Pak2: Tyr130 [KEA; PMID 12215529]
Pdgfrb: Tyr715 [NCI-PID, SIGNOR; PMID 12424235, 18567737]; Tyr750 [KEA, NCI-PID, SIGNOR; PMID 7876130, 12424235, 18567737, 7545675]; Tyr1020 [KEA, NCI-PID, SIGNOR; PMID 7876130, 12424235, 18567737, 7545675]
Prkcd: Tyr311 [KEA; PMID 15133032]; Tyr565 [KEA; PMID 17570831]
Ptk2: Tyr397 [SIGNOR; PMID 16291744]
[this protein]: Tyr66 [SIGNOR; PMID 11506178]; Tyr152 [SIGNOR; PMID 11506178]; Tyr153 [SIGNOR; PMID 11506178]
Src: Tyr419 [NCI-PID, REACH, SIGNOR, Sparser; PMID 11007774, 11346638, 15866871, 16115959, 32098194]; Tyr530 [NCI-PID, REACH, Reactome, SIGNOR; PMID 11007774, 11346638, 12857726, 15866871, 17974954, 18332219, 25585026]
Stat3: Tyr705 [SIGNOR; PMID 15821101]
Stat5a: Tyr694 [NCI-PID, SIGNOR; PMID 10993888]
Stat5b: Tyr699 [NCI-PID, SIGNOR; PMID 10993888]

Enzyme: Ptpn1
Protein name: Tyrosine-protein phosphatase non-receptor type 1